# RNA processing > RNA surveillance

Organism: Triticum aestivum
Source: MapMan bin assignment (PLAZA 5.0)

RNA processing > RNA surveillance > exosome complex (89):
LOC123040610, LOC123043600, LOC123044089, LOC123044104, LOC123044693, LOC123046604, LOC123047409, LOC123051585, LOC123051960, LOC123051987, LOC123052556, LOC123054472, LOC123055211, LOC123056871, LOC123059944, LOC123060274, LOC123061649, LOC123061915, LOC123067730, LOC123068221, LOC123068785, LOC123070275, LOC123070604, LOC123071612, LOC123077286,
LOC123078722, LOC123079011, LOC123079955, LOC123084666, LOC123084885, LOC123086161, LOC123086655, LOC123086873, LOC123087508, LOC123088572, LOC123090463, LOC123091107, LOC123091275, LOC123091792, LOC123093204, LOC123093577, LOC123095548, LOC123096109, LOC123096259, LOC123096857, LOC123098466, LOC123098847, LOC123104767, LOC123105785, LOC123113056,
LOC123114419, LOC123119026, LOC123123951, LOC123125419, LOC123127559, LOC123129525, LOC123132362, LOC123132418, LOC123134273, LOC123136414, LOC123136496, LOC123143954, LOC123143992, LOC123145899, LOC123147409, LOC123149036, LOC123149601, LOC123150044, LOC123151531, LOC123158903, LOC123159797, LOC123160300, LOC123162769, LOC123162944, LOC123163654,
LOC123165156, LOC123168189, LOC123168683, LOC123169955, LOC123180915, LOC123181591, LOC123183048, LOC123183100, LOC123187841, LOC123187854, LOC123188444, LOC123190335, LOC123191047, TraesCS3A03G0917700

RNA processing > RNA surveillance > mRNA deadenylation-dependent decay (75):
LOC123103249, LOC123144934, LOC123069636, LOC123043896, LOC123053903, LOC123181200, LOC123161227, LOC123099134, LOC123102982, LOC123189788, LOC123060299, TraesCS5A03G1024800, LOC123045712, LOC123129240, LOC123062417, LOC123095601, LOC123139392, LOC123128882, LOC123123171, LOC123104366, LOC123123178, LOC123137603, LOC123112877, LOC123138355, LOC123182392,
LOC123189466, LOC123127893, LOC123114183, LOC123061045, LOC123122144, LOC123122381, LOC123181624, LOC123146388, LOC123139413, LOC123096455, LOC123120563, LOC123069240, LOC123051887, LOC123128472, LOC123140151, LOC123046023, LOC123112651, LOC123166762, LOC123062178, LOC123146031, LOC123180866, LOC123090560, LOC123060638, LOC123182590, LOC123145596,
LOC123118223, LOC123048125, LOC123128239, LOC123137281, LOC123120140, LOC123127839, LOC123106092, LOC123077763, LOC123076733, LOC123053584, LOC123079296, LOC123059763, LOC123093957, LOC123078115, LOC123139643, LOC123123671, LOC123150436, LOC123145337, LOC123087373, LOC123087752, LOC123091491, LOC123111438, TraesCS5B03G1076000, LOC123111133, LOC123104606

RNA processing > RNA surveillance > non-canonical RNA decapping and decay (9):
- LOC123040397 (5'-3' exoribonuclease 3-like)
- LOC123048516 (5'-3' exoribonuclease 3-like)
- LOC123054480 (NAD-capped RNA hydrolase DXO1)
- LOC123062754 (5'-3' exoribonuclease 3)
- LOC123071578 (5'-3' exoribonuclease 3)
- LOC123079919 (5'-3' exoribonuclease 3)
- LOC123131394 (NAD-capped RNA hydrolase DXO1)
- LOC123181891 (NAD-capped RNA hydrolase DXO1-like)
- LOC123184528 (5'-3' exoribonuclease 3)

Identifier: 16.4
Parent bin: RNA processing
Child terms with annotated genes: RNA processing > RNA surveillance > exosome complex (89); RNA processing > RNA surveillance > mRNA deadenylation-dependent decay (75); RNA processing > RNA surveillance > non-canonical RNA decapping and decay (9)
